Lipid metabolism > glycerolipid synthesis > phosphatidylethanolamine > phosphatidylserine decarboxylation pathway
Galdieria sulphuraria, MapMan bin assignment (Mercator4 X4, Ensembl Plants 39)

Identifier: 5.2.2.2
Parent bin: Lipid metabolism > glycerolipid synthesis > phosphatidylethanolamine
Child terms with annotated genes: Lipid metabolism > glycerolipid synthesis > phosphatidylethanolamine > phosphatidylserine decarboxylation pathway > mitochondrial phosphatidylserine decarboxylase (1)

Lipid metabolism > glycerolipid synthesis > phosphatidylethanolamine > phosphatidylserine decarboxylation pathway > mitochondrial phosphatidylserine decarboxylase (1):
- Gasu_07890 (phosphatidylserine decarboxylase)
